Pathway: Vitamin digestion and absorption - Bombus bifarius (two-form bumblebee)
KEGG pathway bbif04977
Organism: Bombus bifarius (two-form bumblebee) (Eukaryotes > Animals > Insects > Hymenoptera)
The steps and any description are KEGG's general ones. This genome's genes are matched to them by orthology.
Class: Organismal Systems > Digestive system

Vitamins are a diverse and chemically unrelated group of organic substances that share a common feature of being essential for normal health and well-being. They catalyze numerous biochemical reactions. Because humans and other mammals cannot synthesize these compounds (except for some synthesis of niacin), they must obtain them from exogenous sources via intestinal absorption. Vitamins are classified based on their solubility in water or fat. Most of the water-soluble vitamins are transported across the small intestinal membrane by carrier-mediated mechanisms, but vitamin B12, cobalamin, is transported by a receptor-mediated mechanism. Intestinal absorption of fat-soluble vitamins requires all of the processes needed for fat absorption. After digestion, these vitamins and the products of pancreatic hydrolysis of triglycerides (TG) are emulsified by bile salts to form mixed micelles which are taken up by intestinal enterocytes and incorporated into chylomicrons (CM). CM are then secreted into the lymphatic system, and finally moves into the plasma.

Interactions and regulation (reference wiring, genes placed by orthology)
Key: -> activation, -| inhibition, => induced expression, =| repressed expression, --- binding, -+- dissociation, ..> indirect effect, -/- lost interaction, ... state change.
Cubn --- 117210563 [AMN]
Cyanocobalamin/Methylcobalamin/Cobamide coenzyme --- Cubn

Genes
MRP (117216849): multidrug resistance-associated protein 1 isoform X1 [K05665; EC 7.6.2.3]
dsb (117206403): scavenger receptor class B member 1 [K13885]
117206373: pancreatic triacylglycerol lipase-like isoform X1 [K14073; EC 3.1.1.3]
117215627: pancreatic lipase-related protein 2-like [K14073; EC 3.1.1.3]
117217000: pancreatic triacylglycerol lipase-like [K14073; EC 3.1.1.3]
117209519: solute carrier family 19 (thiamine transporter), member 2/3 [K14610]
117205994: solute carrier family 23 (nucleobase transporter), member 1 [K14611]
117210060: MFS transporter, PCFT/HCP family, solute carrier family 46 (folate transporter), member 1 [K14613]
Cubn (117212501): cubilin [K14616]
117210563: protein amnionless [K18259]
